Organism: Taibaiella soli. Proteins placed by automatic annotation (unreviewed entries).

Other members. Genes: DN068_02840 (A0A2W2B3E9)

Pathway: purine nucleoside salvage (purine metabolism) in Taibaiella soli.
